A KEGG organism pathway
Organism: Aquitalea sp. USM4 (Prokaryotes > Bacteria > Betaproteobacteria > Aquitalea)
Projected from a reference pathway through KEGG orthologs, so not all of it need apply to this organism.

Reaction sequence 1
Step 1: D-Glucose 1-phosphate => dTDP-glucose. dTTP + D-Glucose 1-phosphate <=> Diphosphate + dTDP-glucose (R02328, EC 2.7.7.24). Catalysed by glucose-1-phosphate thymidylyltransferase: rfbA (DKK66_10225).
Step 2: dTDP-glucose => dTDP-4-oxo-6-deoxy-D-glucose. dTDP-glucose <=> dTDP-4-oxo-6-deoxy-D-glucose + H2O (R06513, EC 4.2.1.46). Catalysed by dTDP-glucose 4,6-dehydratase: rfbB (DKK66_10235).
Step 3: dTDP-4-oxo-6-deoxy-D-glucose <=> dTDP-4-dehydro-beta-L-rhamnose (R06514, EC 5.1.3.13). Catalysed by dTDP-4-dehydrorhamnose 3,5-epimerase: DKK66_10200, rfbC (DKK66_10220).
Step 4: dTDP-4-dehydro-beta-L-rhamnose => dTDP-L-rhamnose. dTDP-L-rhamnose + NADP+ <=> dTDP-4-dehydro-beta-L-rhamnose + NADPH + H+ (R02777, EC 1.1.1.133). Catalysed by dTDP-4-dehydrorhamnose reductase: rfbD (DKK66_10230).

Compounds on the reference map, across all species
D-Glucose 1-phosphate; dTDP-4-dehydro-beta-L-rhamnose; dTDP-glucose; dTDP-6-deoxy-beta-L-talose; dTDP-L-rhamnose; dTDP-4-amino-4,6-dideoxy-D-glucose; dTDP-D-glucuronate; dTDP-3,4-dioxo-2,6-dideoxy-D-glucose; dTDP-D-fucose; dTDP-4-dimethylamino-4,6-dideoxy-5-C-methyl-D-allose; dTDP-4-oxo-5-C-methyl-L-rhamnose; dTDP-4-amino-4,6-dideoxy-5-C-methyl-D-allose; dTDP-4-oxo-6-deoxy-D-glucose; dTDP-3-oxo-6-deoxy-D-glucose; dTDP-3-oxo-4,6-dideoxy-D-glucose; dTDP-3-amino-3,4,6-trideoxy-D-glucose; dTDP-D-desosamine; dTDP-6-deoxy-D-allose; dTDP-3-methyl-4-oxo-2,6-dideoxy-L-allose; dTDP-L-mycarose; Maltol; dTDP-L-megosamine; dTDP-L-olivose; dTDP-L-oleandrose; dTDP-4-oxo-2,6-dideoxy-D-glucose; dTDP-3-amino-3,6-dideoxy-D-glucose; dTDP-4-oxo-6-deoxy-D-allose; dTDP-4-oxo-2,6-dideoxy-L-mannose; dTDP-4-oxo-2,6-dideoxy-D-allose; dTDP-D-mycaminose; dTDP-3-amino-2,3,6-trideoxy-4-keto-D-glucose; dTDP-5-dimethyl-L-lyxose; dTDP-3-oxo-2,6-dideoxy-D-glucose; dTDP-2,6-dideoxy-D-kanosamine; dTDP-D-angolosamine; dTDP-4-oxo-2,3,6-trideoxy-D-glucose; dTDP-4-amino-2,3,4,6-tetradeoxy-D-glucose; dTDP-D-forosamine; dTDP-3-methyl-4-oxo-2,6-dideoxy-D-glucose; dTDP-3-amino-3,6-dideoxy-alpha-D-galactopyranose; dTDP-3-dimethylamino-3,6-dideoxy-alpha-D-galactopyranose; dTDP-3-dehydro-6-deoxy-alpha-D-galactopyranose; dTDP-3-acetamido-3,6-dideoxy-alpha-D-galactopyranose; dTDP-alpha-D-fucofuranose; dTDP-3-O-methyl-4-oxo-2,6-dideoxy-L-mannose; dTDP-3-N,N-dimethylamino-2,3,6-trideoxy-4-keto-D-glucose; dTDP-3-N,N-dimethylamino-4-oxo-2,3,6-trideoxy-L-allose; dTDP-4-hydroxyamino-4,6-dideoxy-alpha-D-glucose; dTDP-4-deoxy-4-thio-alpha-D-digitoxose; dTDP-3-O-methyl-beta-L-rhamnose; dTDP-4-oxo-alpha-D-xylose; dTDP-4-oxo-2-deoxy-alpha-D-pentos-2-ene; dTDP-4-oxo-2-deoxy-beta-L-xylose; dTDP-4-amino-2,4-dideoxy-beta-L-xylose; dTDP-4-methylamino-2,4-dideoxy-beta-L-xylose; dTDP-4-ethylamino-3-O-methyl-2,4-dideoxy-L-threo-pentopyranose; dTDP-3-methyl-4-oxo-alpha-D-ribopyranose; dTDP-madurosamine

Name of this pathway: Polyketide sugar unit biosynthesis - Aquitalea sp. USM4
KEGG pathway aqs00523
Class: Metabolism > Metabolism of terpenoids and polyketides

Modules complete in this genome
- dTDP-L-Rha biosynthesis, Glc-1P => dTDP-L-Rha (M00793)

Related pathways
- Novobiocin biosynthesis; Amino sugar and nucleotide sugar metabolism; Streptomycin biosynthesis
